Th1 and Th2 cell differentiation - Eulemur rufifrons (Bennett's brown lemur)
KEGG pathway eruf04658
Organism: Eulemur rufifrons (Bennett's brown lemur) (Eukaryotes > Animals > Mammals > Primates)
Genes are placed on KEGG's reference pathway by orthology. The organism may not use every step.
Only part of this genome's gene assignments is listed here.
Class: Organismal Systems > Immune system

[Interactions and regulation (reference wiring, genes placed by orthology)]
DLL3/DLL4/DLL1 activates NOTCH3.
NOTCH3 activates RBPJ/RBPJL and the complex of NFKB1 + RELA.
The complex of NFKB1 + RELA induces expression of IFNG.
RBPJ/RBPJL induces expression of TBX21.
IFNG activates IFNGR1/IFNGR2.
IFNGR1/IFNGR2 activates STAT1.
IFNGR1/IFNGR2 binds JAK1/JAK2.
STAT1 induces expression of TBX21, IFNG and IL12RB2.
TBX21 induces expression of IFNG and IL12RB2.
TBX21 represses expression of IL4.
TBX21 binds RUNX3.
IL12A/IL12B activates IL12RB2.
IL12RB2 activates STAT4.
IL12RB2 binds JAK2 and TYK2.
STAT4 induces expression of TBX21, IFNG and IL12RB2.
CD4 binds LCK.
Calcium cation activates PPP3CB group (PPP3CB, PPP3CC, PPP3CA, PPP3R2, PPP3R1).
PPP3CB group activates NFATC2/NFATC1/NFATC3 by dephosphorylation.
NFATC2/NFATC1/NFATC3 induces expression of TBX21, IFNG, IL12RB2, IL2RA, IL4R, IL4, IL2, IL5 and IL13.
MAPK3/MAPK1 activates FOS by phosphorylation.
FOS induces expression of TBX21, IFNG, IL12RB2, IL2RA, IL4R, IL4, IL2, IL5 and IL13.
NFKB1/RELA dissociates from NFKBIB/NFKBIA.
NFKB1/RELA induces expression of TBX21, IFNG, IL12RB2, IL2RA, IL4R, IL4, IL2, IL5 and IL13.
IL2 activates IL2RA/IL2RB.
IL2RA/IL2RB activates 138392140 [STAT5A]/138392139 [STAT5B].
IL2RA/IL2RB binds JAK1/JAK3.
138392140 [STAT5A]/138392139 [STAT5B] induces expression of IL2RA, IL4R, IL4 and IL2.
LAT activates PLCG1.
PLCG1 activates D-myo-Inositol 1,4,5-trisphosphate and Diacylglycerol.
Diacylglycerol activates PRKCQ.
PRKCQ indirectly activates CHUK/IKBKB/IKBKG.
CHUK/IKBKB/IKBKG phosphorylates NFKBIB/NFKBIA.
MAPK13 group (MAPK13, MAPK14, MAPK11, MAPK12) activates JUN by phosphorylation.
JUN induces expression of TBX21, IFNG, IL12RB2, IL2RA, IL4R, IL4, IL2, IL5 and IL13.
MAPK8/MAPK9/MAPK10 activates JUN by phosphorylation.
IL4 activates IL4R.
IL4R activates STAT6.
IL4R binds JAK1/JAK3.
STAT6 induces expression of IL2RA, IL4R, IL4 and IL2.
JAG1/JAG2 activates NOTCH1/NOTCH2.
NOTCH1/NOTCH2 activates RBPJ/RBPJL.
RBPJ/RBPJL induces expression of IL4.
MAF induces expression of IL2RA, IL4R and IL4.

[Genes]
PLCG1 (138401153): phosphatidylinositol phospholipase C, gamma-1 [K01116; EC 3.1.4.11]
NFKB1 (138394013): nuclear factor NF-kappa-B p105 subunit [K02580]
NFKBIB (138374340): NF-kappa-B inhibitor beta [K02581]
NOTCH1 (138388565): Notch 1 [K02599]
PPP3CB (138376633): serine/threonine-protein phosphatase 2B catalytic subunit [K04348; EC 3.1.3.16]
PPP3CC (138393730): serine/threonine-protein phosphatase 2B catalytic subunit [K04348; EC 3.1.3.16]
PPP3CA (138393934): serine/threonine-protein phosphatase 2B catalytic subunit [K04348; EC 3.1.3.16]
MAPK3 (138394041): mitogen-activated protein kinase 1/3 [K04371; EC 2.7.11.24]
MAPK1 (138401920): mitogen-activated protein kinase 1/3 [K04371; EC 2.7.11.24]
FOS (138380739): proto-oncogene protein c-fos [K04379]
MAPK8 (138375976): mitogen-activated protein kinase 8/9/10 (c-Jun N-terminal kinase) [K04440; EC 2.7.11.24]
MAPK9 (138383512): mitogen-activated protein kinase 8/9/10 (c-Jun N-terminal kinase) [K04440; EC 2.7.11.24]
MAPK10 (138393970): mitogen-activated protein kinase 8/9/10 (c-Jun N-terminal kinase) [K04440; EC 2.7.11.24]
MAPK13 (138395244): p38 MAP kinase [K04441; EC 2.7.11.24]
MAPK14 (138395533): p38 MAP kinase [K04441; EC 2.7.11.24]
MAPK11 (138396253): p38 MAP kinase [K04441; EC 2.7.11.24]
MAPK12 (138397578): p38 MAP kinase [K04441; EC 2.7.11.24]
NFATC1 (138383435): nuclear factor of activated T-cells, cytoplasmic 1 [K04446]
JAK2 (138387249): Janus kinase 2 [K04447; EC 2.7.10.2]
JUN (138389557): transcription factor AP-1 [K04448]
CHUK (138376631): inhibitor of nuclear factor kappa-B kinase subunit alpha [K04467; EC 2.7.11.10]
IFNG (138396723): interferon gamma [K04687]
NFKBIA (138378882): NF-kappa-B inhibitor alpha [K04734]
RELA (138385332): transcription factor p65 [K04735]
IL12RB2 (138389588): interleukin 12 receptor beta-2 [K05064]
IL2RA (138375357): interleukin 2 receptor alpha [K05068]
IL2RB (138396555): interleukin 2 receptor beta [K05069]
IL4R (138394625): interleukin 4 receptor [K05071]
IFNGR1 (138395265): interferon gamma receptor 1 [K05132]
IFNGR2 (138387854): interferon gamma receptor 2 [K05133]
IL12A (138386539): interleukin 12A [K05406]
IL12B (138393163): interleukin 12B [K05425]
IL5 (138393023): interleukin 5 [K05428]
IL2 (138398898): interleukin 2 [K05429]
IL4 (138393025): interleukin 4 [K05430]
IL13 (138393024): interleukin 13 [K05435]
LCK (138389323): lymphocyte cell-specific protein tyrosine kinase [K05856; EC 2.7.10.2]
DLL3 (138374806): delta [K06051]
DLL4 (138376854): delta [K06051]
DLL1 (138395270): delta [K06051]
JAG1 (138400755): jagged-1 [K06052]
RBPJ (138399609): recombining binding protein suppressor of hairless [K06053]
RBPJL (138400857): recombining binding protein suppressor of hairless [K06053]
PPP3R2 (138387451): serine/threonine-protein phosphatase 2B regulatory subunit [K06268]
PPP3R1 (138399601): serine/threonine-protein phosphatase 2B regulatory subunit [K06268]
CD3D (138383792): T-cell surface glycoprotein CD3 delta chain [K06450]
CD3G (138383791): T-cell surface glycoprotein CD3 gamma chain [K06452]
CD247 (138390206): CD3Z antigen, zeta polypeptide [K06453]
CD4 (138397552): T-cell surface glycoprotein CD4 [K06454]
IKBKB (138393648): inhibitor of nuclear factor kappa-B kinase subunit beta [K07209; EC 2.7.11.10]
IKBKG (138378585): inhibitor of nuclear factor kappa-B kinase subunit gamma [K07210]
LAT (138394600): linker for activation of T cells family member 1 [K07362]
MAF (138373792): transcription factor Maf [K09035]
RUNX3 (138389241): runt-related transcription factor 3 [K09279]
TBX21 (138391512): T-box protein 21 [K10166]
JAK1 (138390678): Janus kinase 1 [K11217; EC 2.7.10.2]
JAK3 (138399181): Janus kinase 3 [K11218; EC 2.7.10.2]
TYK2 (138389693): non-receptor tyrosine-protein kinase TYK2 [K11219; EC 2.7.10.2]
STAT1 (138396299): signal transducer and activator of transcription 1 [K11220]
STAT4 (138383983): signal transducer and activator of transcription 4 [K11222]
138392140: signal transducer and activator of transcription 5A [K11223]
138392139: signal transducer and activator of transcription 5B [K11224]
STAT6 (138397362): signal transducer and activator of transcription 6 [K11225]
NFATC2 (138400739): nuclear factor of activated T-cells, cytoplasmic 2 [K17332]
NFATC3 (138373748): nuclear factor of activated T-cells, cytoplasmic 3 [K17333]
PRKCQ (138375265): novel protein kinase C theta type [K18052; EC 2.7.11.13]
NOTCH2 (138390871): Notch 2 [K20994]
NOTCH3 (138389537): Notch 3 [K20995]
JAG2 (138380867): jagged-2 [K21635]
